phaeogem Fistulifera solaris: S-methyl-5-thio-alpha-D-ribose 1-phosphate degradation I
Organism: Fistulifera solaris
4 reactions and 12 genes.

- S-methyl-5-thio-α-D-ribose 1-phosphate ⇌ S-methyl-5-thio-D-ribulose 1-phosphate in the cytosol. 5-Methylthio-5-deoxy-D-ribose-1-phosphate ketol-isomerase, encoded by FisN_2Hh131 and FisN_2Lh131.
- S-methyl-5-thio-D-ribulose 1-phosphate → 5-(methylsulfanyl)-2,3-dioxopentyl 1-phosphate + H2O in the cytosol. methylthioribulose-1-phosphate dehydratase, encoded by FisN_7Hh302 and FisN_7Lh302.
- 1,2-dihydroxy-5-(methylsulfanyl)pent-1-en-3-one + dioxygen → H+ + 4-(methylsulfanyl)-2-oxobutanoate + formate in the cytosol. 1,2-dihydroxy-3-keto-5-methylthiopentene dioxygenase, encoded by (FisN_25Lh094 and FisN_25Hh094) or (FisN_7Hh302 and FisN_7Lh302).
- 2-oxoglutaramate + H2O → 2-oxoglutarate + ammonium in the cytosol. omega-amidase, encoded by (FisN_8Hh208 and FisN_8Lh208) or (FisN_1Lh592 and FisN_1Hh592) or (FisN_4Hh120 and FisN_4Lh120).